7,8-dihydroneopterin triphosphate biosynthesis in Sitophilus oryzae

Class: Cofactor biosynthesis. Proteins placed by automatic annotation (unreviewed entries).

Sub-pathway: 7,8-dihydroneopterin triphosphate from GTP
Step 1 of 1: GTP cyclohydrolase I (EC 3.5.4.16). Genes: LOC115885210 (A0A6J2Y7V2), LOC115885217 (A0A6J2Y9J4)
  GTP + H2O = 7,8-dihydroneopterin 3'-triphosphate + formate + H(+) [RHEA:17473]

Not placed at a step:
Other members. Genes: LOC115887677 (A0A6J2YG81)
